# Redox homeostasis > enzymatic reactive oxygen scavenging

Organism: Brachypodium distachyon
Source: MapMan bin assignment (PLAZA 5.0)

Redox homeostasis > enzymatic reactive oxygen scavenging > superoxide dismutase activities (7):
LOC100825602, LOC100826475, LOC100828127, LOC100831056, LOC100833344, LOC100838250, LOC100840092

Redox homeostasis > enzymatic reactive oxygen scavenging > catalase (3):
LOC100839582, LOC100846426, LOC100826491

Redox homeostasis > enzymatic reactive oxygen scavenging > glutathione peroxidase (5):
LOC100840484, LOC100829599, LOC100832728, LOC100827410, LOC100823240

Identifier: 10.2
Parent bin: Redox homeostasis
Child terms with annotated genes: Redox homeostasis > enzymatic reactive oxygen scavenging > superoxide dismutase activities (7); Redox homeostasis > enzymatic reactive oxygen scavenging > catalase (3); Redox homeostasis > enzymatic reactive oxygen scavenging > glutathione peroxidase (5)
